Organism: Puccinia coronata f. sp. avenae. Proteins placed by automatic annotation (unreviewed entries).

Sub-pathway: prephenate from chorismate
Step 1 of 1: chorismate mutase (EC 5.4.99.5). Genes: PCANC_07251 (A0A2N5VRX8)
  chorismate = prephenate [RHEA:13897]

Pathway: prephenate biosynthesis (metabolic intermediate biosynthesis) in Puccinia coronata f. sp. avenae.
